S-adenosylmethioninamine biosynthesis in Vreelandella rituensis

Class: Amine and polyamine biosynthesis. Proteins placed by automatic annotation (unreviewed entries).

Sub-pathway: S-adenosylmethioninamine from S-adenosyl-L-methionine
Step 1 of 1: adenosylmethionine decarboxylase (EC 4.1.1.50). Genes: speD (DU506_03600, A0A368UCD3)
  S-adenosyl-L-methionine + H(+) = S-adenosyl 3-(methylsulfanyl)propylamine + CO2 [RHEA:15981]
